Organism: Sequoiadendron giganteum
Source: MapMan bin assignment (PLAZA 5.0)

Shuttling factor (1):
SEGI_09049

Shuttling factor (1):
SEGI_13419

MapMan bin: Protein homeostasis > ubiquitin-proteasome system > membrane-associated protein degradation > ER-associated protein degradation (ERAD) > delivery to proteasome
Identifier: 19.2.4.2.4
Parent bin: Protein homeostasis > ubiquitin-proteasome system > membrane-associated protein degradation > ER-associated protein degradation (ERAD)
Child terms with annotated genes: Protein homeostasis > ubiquitin-proteasome system > membrane-associated protein degradation > ER-associated protein degradation (ERAD) > delivery to proteasome > ubiquitin shuttling factor (RAD23) (1); Protein homeostasis > ubiquitin-proteasome system > membrane-associated protein degradation > ER-associated protein degradation (ERAD) > delivery to proteasome > ubiquitin shuttling factor (DSK2) (1)
